Protein neddylation in Tremella mesenterica

Class: Protein modification. Proteins placed by automatic annotation (unreviewed entries).

Other members. Genes: M231_03448 (A0A4Q1BN04), M231_01684 (A0A4Q1BSN9)
